AMP biosynthesis via salvage pathway in Rhizobium vallis

Class: Purine metabolism. Proteins placed by automatic annotation (unreviewed entries).

Sub-pathway: AMP from ADP
Step 1 of 1: adenylate kinase (EC 2.7.4.3). Genes: adk (EFQ99_28050, A0A432PEJ1)
  AMP + ATP = 2 ADP [RHEA:12973]

Sub-pathway: AMP from adenine
Step 1 of 1: adenine phosphoribosyltransferase (EC 2.4.2.7). Genes: apt (EFQ99_33750, A0A3S0S5P8), apt (EFQ99_26500, A0A432PDY3)
  AMP + diphosphate = 5-phospho-alpha-D-ribose 1-diphosphate + adenine [RHEA:16609]
